Organism: Corallococcus llansteffanensis. Proteins placed by automatic annotation (unreviewed entries).

Sub-pathway: L-seryl-tRNA(Sec) from L-serine and tRNA(Sec)
Step 1 of 1: serine--tRNA ligase (EC 6.1.1.11). Genes: serS (D7V93_35145, A0A3A8NUQ6)
  tRNA(Ser) + L-serine + ATP = L-seryl-tRNA(Ser) + AMP + diphosphate + H(+) [RHEA:12292]
  tRNA(Sec) + L-serine + ATP = L-seryl-tRNA(Sec) + AMP + diphosphate + H(+) [RHEA:42580]

Sub-pathway: selenocysteinyl-tRNA(Sec) from L-seryl-tRNA(Sec) (bacterial route)
Step 1 of 1: L-seryl-tRNA(Sec) selenium transferase (EC 2.9.1.1). Genes: selA (D7V93_16470, A0A3A8PRH3)
  L-seryl-tRNA(Sec) + selenophosphate + H(+) = L-selenocysteinyl-tRNA(Sec) + phosphate [RHEA:22728]

Pathway: selenocysteinyl-tRNA(Sec) biosynthesis (aminoacyl-trna biosynthesis) in Corallococcus llansteffanensis.
